Carbohydrate-active enzymes of one genome, by CAZy family (locus or protein name [GenBank protein]).
Glycoside Hydrolases (GH) in 77 proteins; GlycosylTransferases (GT) in 55 proteins; Polysaccharide Lyases (PL) in 3 proteins; Carbohydrate Esterases (CE) in 7 proteins; Carbohydrate-Binding Modules (CBM) in 20 proteins

GH2
  SAMN00777080_2266 [SMD43659.1]
  SAMN00777080_3815 [SMD45170.1]
  SAMN00777080_3813 [SMD45168.1]
GH3
  SAMN00777080_4614 [SMD45941.1]
  SAMN00777080_0266 [SMD41736.1]
GH5
  SAMN00777080_2486 [SMD43874.1]
  SAMN00777080_1055 [SMD42501.1]
GH5+CBM4
  SAMN00777080_1515 [SMD42944.1]
GH9
  SAMN00777080_0045 [SMD41521.1]
GH13
  SAMN00777080_3378 [SMD44749.1]
  SAMN00777080_4242 [SMD45585.1]
  SAMN00777080_2060 [SMD43468.1]
  SAMN00777080_0059 [SMD41535.1]
GH16
  SAMN00777080_2622 [SMD44007.1]
  SAMN00777080_2280 [SMD43673.1]
  SAMN00777080_1560 [SMD42989.1]
  SAMN00777080_2534 [SMD43921.1]
GH18
  SAMN00777080_2663 [SMD44048.1]
  SAMN00777080_2641 [SMD44026.1]
GH20
  SAMN00777080_1938 [SMD43348.1]
  SAMN00777080_3272 [SMD44646.1]
  SAMN00777080_2476 [SMD43864.1]
GH23
  SAMN00777080_0603 [SMD42066.1]
  SAMN00777080_1567 [SMD42996.1]
GH23+CBM50+CBM50
  SAMN00777080_2135 [SMD43540.1]
  SAMN00777080_2389 [SMD43780.1]
GH26
  SAMN00777080_3895 [SMD45249.1]
GH29
  SAMN00777080_1546 [SMD42975.1]
  SAMN00777080_4078 [SMD45427.1]
GH31
  SAMN00777080_4247 [SMD45590.1]
GH32
  SAMN00777080_2896 [SMD44276.1]
GH33
  neuraminidase [SMD43125.1]
  SAMN00777080_0072 [SMD41548.1]
GH37
  SAMN00777080_0287 [SMD41756.1]
GH43
  SAMN00777080_1855 [SMD43270.1]
  SAMN00777080_3806 [SMD45161.1]
  SAMN00777080_3032 [SMD44411.1]
GH51
  SAMN00777080_4220 [SMD45563.1]
GH53
  SAMN00777080_1424 [SMD42857.1]
GH57
  SAMN00777080_2448 [SMD43836.1]
  SAMN00777080_1659 [SMD43083.1]
GH67
  SAMN00777080_3028 [SMD44407.1]
GH68
  SAMN00777080_4304 [SMD45645.1]
GH81+CBM6+CBM102
  SAMN00777080_1925 [SMD43335.1]
GH88
  SAMN00777080_0086 [SMD41561.1]
GH95
  SAMN00777080_4075 [SMD45424.1]
GH97
  SAMN00777080_2897 [SMD44277.1]
GH109
  SAMN00777080_2872 [SMD44252.1]
GH113
  SAMN00777080_4053 [SMD45403.1]
GH116
  SAMN00777080_3520 [SMD44884.1]
GH117
  SAMN00777080_2262 [SMD43656.1]
GH127
  SAMN00777080_0068 [SMD41544.1]
  SAMN00777080_4221 [SMD45564.1]
GH130
  SAMN00777080_0693 [SMD42156.1]
GH133
  SAMN00777080_1661 [SMD43085.1]
GH139
  SAMN00777080_2261 [SMD43655.1]
GH140
  SAMN00777080_4146 [SMD45494.1]
  SAMN00777080_2027 [SMD43435.1]
GH144
  SAMN00777080_4837 [SMD46156.1]
  SAMN00777080_4838 [SMD46157.1]
GH146
  SAMN00777080_4222 [SMD45565.1]
GH147
  SAMN00777080_1423 [SMD42856.1]
GH149
  SAMN00777080_1559 [SMD42988.1]
GH158
  SAMN00777080_5001 [SMD46316.1]
GH163
  SAMN00777080_2426 [SMD43816.1]
GH171
  SAMN00777080_4852 [SMD46171.1]
GH177
  SAMN00777080_2148 [SMD43553.1]
  SAMN00777080_0876 [SMD42329.1]
GHnc
  SAMN00777080_4319 [SMD45659.1]
  SAMN00777080_2338 [SMD43730.1]
GT1
  SAMN00777080_2339 [SMD43731.1]
GT2
  SAMN00777080_4917 [SMD46236.1]
  SAMN00777080_0681 [SMD42144.1]
  SAMN00777080_4037 [SMD45387.1]
  SAMN00777080_5010 [SMD46325.1]
  SAMN00777080_4736 [SMD46057.1]
  SAMN00777080_1840 [SMD43255.1]
  SAMN00777080_4740 [SMD46061.1]
  SAMN00777080_4737 [SMD46058.1]
  SAMN00777080_3629 [SMD44991.1]
  SAMN00777080_5009 [SMD46324.1]
  SAMN00777080_5095 [SMD46405.1]
  SAMN00777080_2373 [SMD43764.1]
  SAMN00777080_1841 [SMD43256.1]
  SAMN00777080_5099 [SMD46409.1]
  SAMN00777080_4850 [SMD46169.1]
  SAMN00777080_4733 [SMD46054.1]
  SAMN00777080_2508 [SMD43895.1]
  SAMN00777080_2956 [SMD44336.1]
  SAMN00777080_4734 [SMD46055.1]
GT2+GH26+GH158
  SAMN00777080_5000 [SMD46315.1]
GT4
  SAMN00777080_4979 [SMD46297.1]
  SAMN00777080_0685 [SMD42148.1]
  SAMN00777080_3247 [SMD44622.1]
  SAMN00777080_4735 [SMD46056.1]
  SAMN00777080_0688 [SMD42151.1]
  SAMN00777080_4232 [SMD45575.1]
  SAMN00777080_4978 [SMD46296.1]
  SAMN00777080_3251 [SMD44626.1]
  SAMN00777080_1660 [SMD43084.1]
  SAMN00777080_4731 [SMD46052.1]
  SAMN00777080_2707 [SMD44092.1]
  SAMN00777080_4732 [SMD46053.1]
  SAMN00777080_4992 [SMD46308.1]
  SAMN00777080_4976 [SMD46294.1]
  SAMN00777080_3791 [SMD45147.1]
  SAMN00777080_4742 [SMD46063.1]
  SAMN00777080_4993 [SMD46309.1]
  SAMN00777080_0687 [SMD42150.1]
  SAMN00777080_0265 [SMD41735.1]
  SAMN00777080_0674 [SMD42137.1]
  SAMN00777080_4973 [SMD46291.1]
GT5
  SAMN00777080_1469 (fragment) [SMD42900.1]
GT19
  SAMN00777080_1596 [SMD43024.1]
GT26
  SAMN00777080_3255 [SMD44630.1]
GT28
  SAMN00777080_0212 [SMD41682.1]
GT35
  SAMN00777080_3860 [SMD45215.1]
GT51
  SAMN00777080_1508 [SMD42937.1]
  SAMN00777080_0852 [SMD42305.1]
GT119
  SAMN00777080_0348 [SMD41817.1]
  SAMN00777080_0213 [SMD41683.1]
GTnc
  SAMN00777080_2082 [SMD43490.1]
  SAMN00777080_2681 [SMD44066.1]
  SAMN00777080_4729 [SMD46050.1]
  SAMN00777080_4364 [SMD45703.1]
PL1
  SAMN00777080_4985 [SMD46302.1]
  SAMN00777080_4990 [SMD46306.1]
  SAMN00777080_4988 [SMD46304.1]
CE4
  SAMN00777080_5096 [SMD46406.1]
CE7
  SAMN00777080_1932 [SMD43342.1]
CE9
  SAMN00777080_2144 [SMD43549.1]
CE11
  SAMN00777080_2312 [SMD43705.1]
CE14
  SAMN00777080_3668 [SMD45029.1]
CE15
  SAMN00777080_3090 [SMD44468.1]
CEnc
  SAMN00777080_2995 [SMD44374.1]
CBM6+CBM6+CBM6
  SAMN00777080_2334 [SMD43726.1]
CBM48+GH13
  SAMN00777080_2441 [SMD43830.1]
  SAMN00777080_4862 [SMD46181.1]
  SAMN00777080_3827 [SMD45182.1]
CBM50
  SAMN00777080_3667 [SMD45028.1]
CBM50+CBM50+CBM50
  SAMN00777080_2713 [SMD44098.1]
CBM57
  SAMN00777080_4981 [SMD46299.1]
CBM67+GH78
  SAMN00777080_3045 [SMD44424.1]
CBM98+CBM48+GH13
  SAMN00777080_4244 [SMD45587.1]
CBM102+CBM102+CBM102+CBM102+CBM4+CBM102+CBM102+CBM4+CBM102
  SAMN00777080_3692 [SMD45051.1]
CBM103
  SAMN00777080_2621 [SMD44006.1]
CBM108
  SAMN00777080_0967 [SMD42417.1]
CBMnc+CBMnc+CBMnc
  SAMN00777080_3139 [SMD44517.1]

The entry described above is Aquiflexum balticum DSM 16537.